RNA biosynthesis > transcriptional regulation > Homeobox  transcription factor superfamily > transcription factor (HD-ZIP IV)
Asparagus officinalis, MapMan bin assignment (PLAZA 5.0)

Identifier: 15.5.3.3
Parent bin: RNA biosynthesis > transcriptional regulation > Homeobox  transcription factor superfamily

Genes assigned to this bin (15):
evm.TU.AsparagusV1_04.3157.V1.1, evm.TU.AsparagusV1_03.1001.V1.1, evm.TU.AsparagusV1_05.1878.V1.1, evm.TU.AsparagusV1_10.97.V1.1, evm.TU.AsparagusV1_08.397.V1.1, evm.TU.AsparagusV1_08.2604.V1.1, evm.TU.AsparagusV1_03.1002.V1.1, evm.TU.AsparagusV1_06.218.V1.1, evm.TU.AsparagusV1_05.1361.V1.1, evm.TU.AsparagusV1_08.2605.V1.1, evm.TU.AsparagusV1_04.3098.V1.1, evm.TU.AsparagusV1_04.1397.V1.1, evm.TU.AsparagusV1_03.1221.V1.1, evm.TU.AsparagusV1_07.3724.V1.1, evm.TU.AsparagusV1_08.396.V1.1
